16S rRNA modification in Salipaludibacillus LMS25

Genome GCF_024362805.1 (Bacilli); 11 of 16 orthologous groups present.

- RsmA, 16S rRNA A1518 and A1519 N6-dimethyltransferase RsmA/KsgA/DIM1 (COG0030; EC 2.1.1.182): MM221_RS09115 (WP_255237854.1, 290 aa)
- RsmB, 16S rRNA C967 or C1407 C5-methylase, RsmB/RsmF family (COG0144; EC 2.1.1.176): MM221_RS00685 (WP_255236353.1, 453 aa)
- RsmC, 16S rRNA G1207 or 23S rRNA G1835 methylase RsmC/RlmG (COG2813; EC 2.1.1.172;EC 2.1.1.174): MM221_RS09515 (WP_255237912.1, 200 aa)
- RsmD, 16S rRNA G966 N2-methylase RsmD (COG0742; EC 2.1.1.171): MM221_RS01000 (WP_255236410.1, 189 aa)
- RsmE, 16S rRNA U1498 N3-methylase RsmE (COG1385; EC 2.1.1.193): MM221_RS17835 (WP_255235586.1, 250 aa)
- RsmG, 16S rRNA G527 N7-methylase RsmG (COG0357; EC 2.1.1.170): MM221_RS08700 (WP_255237790.1, 238 aa)
- RmsH, 16S rRNA C1402 N4-methylase RsmH (COG0275; EC 2.1.1.199): MM221_RS00935 (WP_255236399.1, 311 aa), MM221_RS03565 (WP_255236876.1, 190 aa)
- RsmI, 16S rRNA C1402 (ribose-2'-O) methylase RsmI (COG0313; EC 2.1.1.198): MM221_RS09065 (WP_255237845.1, 298 aa)
- RimM, 16S rRNA maturation factor RimM (COG0806): MM221_RS00525 (WP_255238304.1, 173 aa)
- RsuA, 16S rRNA U516 or 23S rRNA U2605 pseudouridylate synthase RsuA (COG1187; EC 5.4.99.19): MM221_RS03490 (WP_255236862.1, 235 aa), MM221_RS19040 (WP_255235801.1, 239 aa)
- YbeY, 16S rRNA maturation RNase YbeY (COG0319): MM221_RS17900 (WP_255235597.1, 154 aa)
Not found in this genome: IMP4 (COG2136), Nop10 (COG2260), Tsr3 (COG2042), GAR1 (COG3277), RlmE (COG0293)
